Glutamine biosynthesis I

Organism: Cicer arietinum
Source: Plant Reactome R-CAR-1119293; GO: L-glutamine biosynthetic process (GO:1901704)

Inferred computationally, by protein orthology, from the curated rice pathway; names of forms and residue numbers follow that pathway's proteins.

Part of: Amino acid biosynthesis

Steps (the source gives no order):

Reaction 1: Formation of L-Gln from L-Glu in cytosol
Inputs: NH3 + ATP + L-Glu
Outputs: ADP + L-Gln + Pi
Compartment: cytosol
Enzyme or catalyst: Homologues of glutamate-ammonia ligase, glutamine synthetase activity (EC 6.3.1.2)
Where:
  L-Glu = L-glutamate(1-)
  L-Gln = L-glutamine zwitterion
  Homologues of glutamate-ammonia ligase = any of Ca_13282, Ca_14330, Ca_16795
Leads on, in another pathway, to: L-glutamine+2-oxaloglutarate+ 2 reduced ferredoxins->2 L-glutamate+2 oxidized ferredoxins (in Glutamate biosynthesis V); glutamate synthesis (NADH dependent) plastidic (in Glutamate biosynthesis IV)

Reaction 2: Formation of L-Gln from L-Glu in plastid
Inputs: ATP + L-Glu + NH3
Outputs: ADP + L-Gln + Pi
Compartment: plastid stroma
Enzyme or catalyst: Ca_00580, glutamine synthetase activity (EC 6.3.1.2)
Leads on, in another pathway, to: Conversion of L-Gln to L-Glu catalyzed by NADH-GOGAT (in Ammonia assimilation cycle); Conversion of L-Gln to L-Glu catalyzed by Fd-GOGAT (in Ammonia assimilation cycle)

Members (4): Ca_00580, Ca_13282, Ca_14330, Ca_16795